A KEGG organism pathway
Organism: Ptychodera flava (Eukaryotes > Animals > other Deuterostomes > Hemichordates)
Derived from the reference map by orthology, which does not show that the pathway is active here.

[Reaction sequence 1]
Step 1: Palmitoyl-CoA => trans-Hexadec-2-enoyl-CoA. Palmitoyl-CoA + FAD <=> trans-Hexadec-2-enoyl-CoA + FADH2 (R01279, EC 1.3.3.6, 1.3.8.7, 1.3.8.8, 1.3.8.9). Catalysed by acyl-CoA oxidase: 139115119, 139115120, 139115125, 139115139, 139115222, 139115225, 139115226, 139115227, 139115359, 139115361, 139115362, 139115479, 139145062; acyl-CoA dehydrogenase: 139152515, 139152528, 139152760, 139152762; long-chain-acyl-CoA dehydrogenase: 139116774; very long chain acyl-CoA dehydrogenase: 139118573.
Step 2: trans-Hexadec-2-enoyl-CoA <=> (S)-3-Hydroxyhexadecanoyl-CoA. (S)-3-Hydroxyhexadecanoyl-CoA <=> trans-Hexadec-2-enoyl-CoA + H2O (R04738, EC 4.2.1.17). Catalysed by enoyl-CoA hydratase: 139152130; enoyl-CoA hydratase / 3-hydroxyacyl-CoA dehydrogenase / 3,2-trans-enoyl-CoA isomerase: 139140821, 139140823, 139141290; enoyl-CoA hydratase / long-chain 3-hydroxyacyl-CoA dehydrogenase: 139133800, 139133832.
Step 3: (S)-3-Hydroxyhexadecanoyl-CoA <=> 3-Oxopalmitoyl-CoA. (S)-3-Hydroxyhexadecanoyl-CoA + NAD+ <=> 3-Oxopalmitoyl-CoA + NADH + H+ (R04737, EC 1.1.1.211, 1.1.1.35). Catalysed by 3-hydroxyacyl-CoA dehydrogenase: 139122602, 139122603; enoyl-CoA hydratase / 3-hydroxyacyl-CoA dehydrogenase / 3,2-trans-enoyl-CoA isomerase: 139140821, 139140823, 139141290; enoyl-CoA hydratase / long-chain 3-hydroxyacyl-CoA dehydrogenase: 139133800, 139133832.
Step 4: 3-Oxopalmitoyl-CoA <=> Tetradecanoyl-CoA + Acetyl-CoA. Tetradecanoyl-CoA + Acetyl-CoA <=> CoA + 3-Oxopalmitoyl-CoA (R03991, EC 2.3.1.16). Catalysed by acetyl-CoA acyltransferase 2: 139140741; acetyl-CoA acyltransferase: 139133801, 139133834; acetyl-CoA acyltransferase 1: 139128260, 139140081.
Step 5: Tetradecanoyl-CoA => trans-Tetradec-2-enoyl-CoA. Tetradecanoyl-CoA + FAD <=> trans-Tetradec-2-enoyl-CoA + FADH2 (R03990, EC 1.3.3.6, 1.3.8.7, 1.3.8.8, 1.3.8.9). Catalysed by acyl-CoA oxidase: 139115119, 139115120, 139115125, 139115139, 139115222, 139115225, 139115226, 139115227, 139115359, 139115361, 139115362, 139115479, 139145062; acyl-CoA dehydrogenase: 139152515, 139152528, 139152760, 139152762; long-chain-acyl-CoA dehydrogenase: 139116774; very long chain acyl-CoA dehydrogenase: 139118573.
Step 6: trans-Tetradec-2-enoyl-CoA <=> (S)-3-Hydroxytetradecanoyl-CoA. (S)-3-Hydroxytetradecanoyl-CoA <=> trans-Tetradec-2-enoyl-CoA + H2O (R04740, EC 4.2.1.17). Catalysed by enoyl-CoA hydratase: 139152130; enoyl-CoA hydratase / 3-hydroxyacyl-CoA dehydrogenase / 3,2-trans-enoyl-CoA isomerase: 139140821, 139140823, 139141290; enoyl-CoA hydratase / long-chain 3-hydroxyacyl-CoA dehydrogenase: 139133800, 139133832.
Step 7: (S)-3-Hydroxytetradecanoyl-CoA <=> 3-Oxotetradecanoyl-CoA. (S)-3-Hydroxytetradecanoyl-CoA + NAD+ <=> 3-Oxotetradecanoyl-CoA + NADH (R04739, EC 1.1.1.211, 1.1.1.35). Catalysed by 3-hydroxyacyl-CoA dehydrogenase: 139122602, 139122603; enoyl-CoA hydratase / 3-hydroxyacyl-CoA dehydrogenase / 3,2-trans-enoyl-CoA isomerase: 139140821, 139140823, 139141290; enoyl-CoA hydratase / long-chain 3-hydroxyacyl-CoA dehydrogenase: 139133800, 139133832.
Step 8: 3-Oxotetradecanoyl-CoA <=> Lauroyl-CoA + Acetyl-CoA. Lauroyl-CoA + Acetyl-CoA <=> CoA + 3-Oxotetradecanoyl-CoA (R03858, EC 2.3.1.16). Catalysed by acetyl-CoA acyltransferase 2: 139140741; acetyl-CoA acyltransferase: 139133801, 139133834; acetyl-CoA acyltransferase 1: 139128260, 139140081.
Step 9: Lauroyl-CoA => 2-trans-Dodecenoyl-CoA. Lauroyl-CoA + FAD <=> 2-trans-Dodecenoyl-CoA + FADH2 (R03857, EC 1.3.3.6, 1.3.8.7, 1.3.8.8). Catalysed by acyl-CoA oxidase: 139115119, 139115120, 139115125, 139115139, 139115222, 139115225, 139115226, 139115227, 139115359, 139115361, 139115362, 139115479, 139145062; acyl-CoA dehydrogenase: 139152515, 139152528, 139152760, 139152762; long-chain-acyl-CoA dehydrogenase: 139116774.
Step 10: 2-trans-Dodecenoyl-CoA <=> (S)-3-Hydroxydodecanoyl-CoA. (S)-3-Hydroxydodecanoyl-CoA <=> 2-trans-Dodecenoyl-CoA + H2O (R04170, EC 4.2.1.17). Catalysed by enoyl-CoA hydratase: 139152130; enoyl-CoA hydratase / 3-hydroxyacyl-CoA dehydrogenase / 3,2-trans-enoyl-CoA isomerase: 139140821, 139140823, 139141290; enoyl-CoA hydratase / long-chain 3-hydroxyacyl-CoA dehydrogenase: 139133800, 139133832.
Step 11: (S)-3-Hydroxydodecanoyl-CoA <=> 3-Oxododecanoyl-CoA. (S)-3-Hydroxydodecanoyl-CoA + NAD+ <=> 3-Oxododecanoyl-CoA + NADH + H+ (R04741, EC 1.1.1.211, 1.1.1.35). Catalysed by 3-hydroxyacyl-CoA dehydrogenase: 139122602, 139122603; enoyl-CoA hydratase / 3-hydroxyacyl-CoA dehydrogenase / 3,2-trans-enoyl-CoA isomerase: 139140821, 139140823, 139141290; enoyl-CoA hydratase / long-chain 3-hydroxyacyl-CoA dehydrogenase: 139133800, 139133832.
Step 12: 3-Oxododecanoyl-CoA <=> Decanoyl-CoA + Acetyl-CoA. Decanoyl-CoA + Acetyl-CoA <=> CoA + 3-Oxododecanoyl-CoA (R04742, EC 2.3.1.16). Catalysed by acetyl-CoA acyltransferase 2: 139140741; acetyl-CoA acyltransferase: 139133801, 139133834; acetyl-CoA acyltransferase 1: 139128260, 139140081.
Step 13: Decanoyl-CoA => trans-Dec-2-enoyl-CoA. Decanoyl-CoA + FAD <=> trans-Dec-2-enoyl-CoA + FADH2 (R04754, EC 1.3.3.6, 1.3.8.7, 1.3.8.8). Catalysed by acyl-CoA oxidase: 139115119, 139115120, 139115125, 139115139, 139115222, 139115225, 139115226, 139115227, 139115359, 139115361, 139115362, 139115479, 139145062; acyl-CoA dehydrogenase: 139152515, 139152528, 139152760, 139152762; long-chain-acyl-CoA dehydrogenase: 139116774.
Step 14: trans-Dec-2-enoyl-CoA <=> (S)-Hydroxydecanoyl-CoA. (S)-Hydroxydecanoyl-CoA <=> trans-Dec-2-enoyl-CoA + H2O (R04744, EC 4.2.1.17). Catalysed by enoyl-CoA hydratase: 139152130; enoyl-CoA hydratase / 3-hydroxyacyl-CoA dehydrogenase / 3,2-trans-enoyl-CoA isomerase: 139140821, 139140823, 139141290; enoyl-CoA hydratase / long-chain 3-hydroxyacyl-CoA dehydrogenase: 139133800, 139133832.
Step 15: (S)-Hydroxydecanoyl-CoA <=> 3-Oxodecanoyl-CoA. (S)-Hydroxydecanoyl-CoA + NAD+ <=> 3-Oxodecanoyl-CoA + NADH + H+ (R04743, EC 1.1.1.211, 1.1.1.35). Catalysed by 3-hydroxyacyl-CoA dehydrogenase: 139122602, 139122603; enoyl-CoA hydratase / 3-hydroxyacyl-CoA dehydrogenase / 3,2-trans-enoyl-CoA isomerase: 139140821, 139140823, 139141290; enoyl-CoA hydratase / long-chain 3-hydroxyacyl-CoA dehydrogenase: 139133800, 139133832.
Step 16: 3-Oxodecanoyl-CoA <=> Octanoyl-CoA + Acetyl-CoA. Octanoyl-CoA + Acetyl-CoA <=> CoA + 3-Oxodecanoyl-CoA (R03778, EC 2.3.1.16). Catalysed by acetyl-CoA acyltransferase 2: 139140741; acetyl-CoA acyltransferase: 139133801, 139133834; acetyl-CoA acyltransferase 1: 139128260, 139140081.
Step 17: Octanoyl-CoA => trans-Oct-2-enoyl-CoA. Octanoyl-CoA + FAD <=> trans-Oct-2-enoyl-CoA + FADH2 (R03777, EC 1.3.3.6, 1.3.8.7, 1.3.8.8). Catalysed by acyl-CoA oxidase: 139115119, 139115120, 139115125, 139115139, 139115222, 139115225, 139115226, 139115227, 139115359, 139115361, 139115362, 139115479, 139145062; acyl-CoA dehydrogenase: 139152515, 139152528, 139152760, 139152762; long-chain-acyl-CoA dehydrogenase: 139116774.
Step 18: trans-Oct-2-enoyl-CoA <=> (S)-3-Hydroxyoctanoyl-CoA. (S)-3-Hydroxyoctanoyl-CoA <=> trans-Oct-2-enoyl-CoA + H2O (R04746, EC 4.2.1.17). Catalysed by enoyl-CoA hydratase: 139152130; enoyl-CoA hydratase / 3-hydroxyacyl-CoA dehydrogenase / 3,2-trans-enoyl-CoA isomerase: 139140821, 139140823, 139141290; enoyl-CoA hydratase / long-chain 3-hydroxyacyl-CoA dehydrogenase: 139133800, 139133832.
Step 19: (S)-3-Hydroxyoctanoyl-CoA <=> 3-Oxooctanoyl-CoA. (S)-3-Hydroxyoctanoyl-CoA + NAD+ <=> 3-Oxooctanoyl-CoA + NADH + H+ (R04745, EC 1.1.1.211, 1.1.1.35). Catalysed by 3-hydroxyacyl-CoA dehydrogenase: 139122602, 139122603; enoyl-CoA hydratase / 3-hydroxyacyl-CoA dehydrogenase / 3,2-trans-enoyl-CoA isomerase: 139140821, 139140823, 139141290; enoyl-CoA hydratase / long-chain 3-hydroxyacyl-CoA dehydrogenase: 139133800, 139133832.
Step 20: 3-Oxooctanoyl-CoA <=> Hexanoyl-CoA + Acetyl-CoA. Hexanoyl-CoA + Acetyl-CoA <=> CoA + 3-Oxooctanoyl-CoA (R04747, EC 2.3.1.16). Catalysed by acetyl-CoA acyltransferase 2: 139140741; acetyl-CoA acyltransferase: 139133801, 139133834; acetyl-CoA acyltransferase 1: 139128260, 139140081.
Step 21: Hexanoyl-CoA => trans-Hex-2-enoyl-CoA. Hexanoyl-CoA + FAD <=> trans-Hex-2-enoyl-CoA + FADH2 (R04751, EC 1.3.3.6, 1.3.8.1, 1.3.8.5, 1.3.8.7, 1.3.8.8). Catalysed by acyl-CoA oxidase: 139115119, 139115120, 139115125, 139115139, 139115222, 139115225, 139115226, 139115227, 139115359, 139115361, 139115362, 139115479, 139145062; butyryl-CoA dehydrogenase: 139145434; acyl-CoA dehydrogenase: 139152515, 139152528, 139152760, 139152762; long-chain-acyl-CoA dehydrogenase: 139116774; short-chain 2-methylacyl-CoA dehydrogenase: 139120048.
Step 22: trans-Hex-2-enoyl-CoA <=> (S)-Hydroxyhexanoyl-CoA. (S)-Hydroxyhexanoyl-CoA <=> trans-Hex-2-enoyl-CoA + H2O (R04749, EC 4.2.1.17). Catalysed by enoyl-CoA hydratase: 139152130; enoyl-CoA hydratase / 3-hydroxyacyl-CoA dehydrogenase / 3,2-trans-enoyl-CoA isomerase: 139140821, 139140823, 139141290; enoyl-CoA hydratase / long-chain 3-hydroxyacyl-CoA dehydrogenase: 139133800, 139133832.
Step 23: (S)-Hydroxyhexanoyl-CoA <=> 3-Oxohexanoyl-CoA. (S)-Hydroxyhexanoyl-CoA + NAD+ <=> 3-Oxohexanoyl-CoA + NADH + H+ (R04748, EC 1.1.1.211, 1.1.1.35). Catalysed by 3-hydroxyacyl-CoA dehydrogenase: 139122602, 139122603; enoyl-CoA hydratase / 3-hydroxyacyl-CoA dehydrogenase / 3,2-trans-enoyl-CoA isomerase: 139140821, 139140823, 139141290; enoyl-CoA hydratase / long-chain 3-hydroxyacyl-CoA dehydrogenase: 139133800, 139133832.
Step 24: 3-Oxohexanoyl-CoA <=> Butanoyl-CoA + Acetyl-CoA. Acetyl-CoA + Butanoyl-CoA <=> CoA + 3-Oxohexanoyl-CoA (R01177, EC 2.3.1.16, 2.3.1.9). Catalysed by acetyl-CoA C-acetyltransferase: 139142567, 139142579, 139142868; acetyl-CoA acyltransferase 2: 139140741; acetyl-CoA acyltransferase: 139133801, 139133834; acetyl-CoA acyltransferase 1: 139128260, 139140081.
Step 25: Butanoyl-CoA => Crotonoyl-CoA. Butanoyl-CoA + FAD <=> FADH2 + Crotonoyl-CoA (R01175, EC 1.3.3.6, 1.3.8.1, 1.3.8.7). Catalysed by acyl-CoA oxidase: 139115119, 139115120, 139115125, 139115139, 139115222, 139115225, 139115226, 139115227, 139115359, 139115361, 139115362, 139115479, 139145062; butyryl-CoA dehydrogenase: 139145434; acyl-CoA dehydrogenase: 139152515, 139152528, 139152760, 139152762; short-chain 2-methylacyl-CoA dehydrogenase: 139120048.
Step 26: Crotonoyl-CoA <=> (S)-3-Hydroxybutanoyl-CoA. (S)-3-Hydroxybutanoyl-CoA <=> Crotonoyl-CoA + H2O (R03026, EC 4.2.1.17). Catalysed by enoyl-CoA hydratase: 139152130; enoyl-CoA hydratase / 3-hydroxyacyl-CoA dehydrogenase / 3,2-trans-enoyl-CoA isomerase: 139140821, 139140823, 139141290; enoyl-CoA hydratase / long-chain 3-hydroxyacyl-CoA dehydrogenase: 139133800, 139133832.
Step 27: (S)-3-Hydroxybutanoyl-CoA <=> Acetoacetyl-CoA. (S)-3-Hydroxybutanoyl-CoA + NAD+ <=> Acetoacetyl-CoA + NADH + H+ (R01975, EC 1.1.1.35). Catalysed by 3-hydroxyacyl-CoA dehydrogenase: 139122602, 139122603; enoyl-CoA hydratase / 3-hydroxyacyl-CoA dehydrogenase / 3,2-trans-enoyl-CoA isomerase: 139140821, 139140823, 139141290.
Step 28: Acetoacetyl-CoA <=> Acetyl-CoA. 2 Acetyl-CoA <=> CoA + Acetoacetyl-CoA (R00238, EC 2.3.1.16, 2.3.1.9). Catalysed by acetyl-CoA C-acetyltransferase: 139142567, 139142579, 139142868; acetyl-CoA acyltransferase 2: 139140741; acetyl-CoA acyltransferase: 139133801, 139133834; acetyl-CoA acyltransferase 1: 139128260, 139140081.

[Further reactions]
Hexadecanoic acid <=> Palmitoyl-CoA. ATP + Hexadecanoic acid + CoA <=> AMP + Palmitoyl-CoA + Diphosphate (R01280, EC 6.2.1.3). Catalysed by long-chain-fatty-acid---CoA ligase: 139119313, 139122565, 139122946, 139123282, 139148375; long-chain-fatty-acid---CoA ligase: 139121725.
L-Palmitoylcarnitine => Palmitoyl-CoA. Palmitoyl-CoA + L-Carnitine <=> CoA + L-Palmitoylcarnitine (R01923, EC 2.3.1.21). Catalysed by carnitine O-palmitoyltransferase 1, liver isoform: 139116831, 139117232; carnitine O-palmitoyltransferase 2: 139134912.
Glutaryl-CoA => Crotonoyl-CoA. Glutaryl-CoA + FAD <=> FADH2 + Crotonoyl-CoA + CO2 (R02487, EC 1.3.8.6). Catalysed by glutaryl-CoA dehydrogenase: 139138497.
cis,cis-3,6-Dodecadienoyl-CoA <=> trans,cis-Lauro-2,6-dienoyl-CoA (R04756, EC 5.3.3.8). Catalysed by enoyl-CoA hydratase / 3-hydroxyacyl-CoA dehydrogenase / 3,2-trans-enoyl-CoA isomerase: 139140821, 139140823, 139141290; Delta3-Delta2-enoyl-CoA isomerase: 139135867, 139137966, 139137968, 139139145, 139139170; Delta3-Delta2-enoyl-CoA isomerase: 139148290, 139148294.
Primary alcohol <=> Aldehyde. Primary alcohol + NAD+ <=> Aldehyde + NADH + H+ (R00623, EC 1.1.1.1). Catalysed by S-(hydroxymethyl)glutathione dehydrogenase / alcohol dehydrogenase: 139122600; alcohol dehydrogenase, propanol-preferring: 139140103, 139140115.
Aldehyde <=> Fatty acid. Aldehyde + NAD+ + H2O <=> Fatty acid + NADH + H+ (R00631, EC 1.2.1.3). Catalysed by aldehyde dehydrogenase (NAD+): 139122787, 139143560, 139143561, 139143563, 139143576; aldehyde dehydrogenase family 9 member A1: 139114435; aldehyde dehydrogenase family 7 member A1: 139121057.
Fatty acid => omega-Hydroxy fatty acid. Fatty acid + Oxygen + [Reduced NADPH---hemoprotein reductase] <=> omega-Hydroxy fatty acid + [Oxidized NADPH---hemoprotein reductase] + H2O (R01348, EC 1.14.14.80). Catalysed by long-chain fatty acid omega-monooxygenase: 139115803, 139115818, 139134950, 139136901, 139137630, 139137631, 139137632, 139137654, 139141973, 139141974, 139141975, 139141976, 139141977, 139141978, 139141979, 139141980, 139142706, 139142999, 139143783, 139147233, 139149725.

This pathway is Fatty acid degradation - Ptychodera flava.
KEGG pathway pfll00071
Class: Metabolism > Lipid metabolism

[Modules complete in this genome]
beta-Oxidation, acyl-CoA synthesis (M00086)
beta-Oxidation (M00087)
